Alanine, aspartate and glutamate metabolism - Schaalia turicensis
KEGG pathway stuc00250
Organism: Schaalia turicensis (Prokaryotes > Bacteria > Actinomycetota > Schaalia)
The steps and any description are KEGG's general ones. This genome's genes are matched to them by orthology.
Class: Metabolism > Amino acid metabolism

[Reactions]
- L-Glutamate <=> Ammonia + 2-Oxoglutarate. L-Glutamate + NADP+ + H2O <=> 2-Oxoglutarate + Ammonia + NADPH + H+ (R00248, EC 1.4.1.4). Catalysed by glutamate dehydrogenase (NADP+): gdhA (G5S47_01830).
- L-Glutamate => L-Glutamine. ATP + L-Glutamate + Ammonia <=> ADP + Orthophosphate + L-Glutamine (R00253, EC 6.3.1.2). Catalysed by glutamine synthetase: glnA (G5S47_03940), G5S47_04200.
- L-Glutamine => Ammonia + L-Glutamate. L-Glutamine + H2O <=> L-Glutamate + Ammonia (R00256, EC 3.5.1.2, 6.3.5.5). Catalysed by carbamoyl-phosphate synthase large subunit: carB (G5S47_03615); carbamoyl-phosphate synthase small subunit: carA (G5S47_03610); phosphoribosylformylglycinamidine synthase subunit PurQ / glutaminase: purQ (G5S47_07170).
- L-Glutamine => Carbamoyl phosphate. 2 ATP + L-Glutamine + HCO3- + H2O <=> 2 ADP + Orthophosphate + L-Glutamate + Carbamoyl phosphate (R00575, EC 6.3.5.5). Catalysed by carbamoyl-phosphate synthase large subunit: carB; carbamoyl-phosphate synthase small subunit: carA.
- L-Glutamine => D-Glucosamine 6-phosphate. L-Glutamine + D-Fructose 6-phosphate <=> L-Glutamate + D-Glucosamine 6-phosphate (R00768, EC 2.6.1.16). Catalysed by glutamine---fructose-6-phosphate transaminase (isomerizing): glmS (G5S47_06280).
- L-Glutamine => 5-Phosphoribosylamine. 5-Phosphoribosylamine + Diphosphate + L-Glutamate <=> L-Glutamine + 5-Phospho-alpha-D-ribose 1-diphosphate + H2O (R01072, EC 2.4.2.14). Catalysed by amidophosphoribosyltransferase: purF (G5S47_00620).
- (S)-1-Pyrroline-5-carboxylate <=> L-Glutamate. (S)-1-Pyrroline-5-carboxylate + NAD+ + 2 H2O <=> L-Glutamate + NADH + H+ (R00707, EC 1.2.1.88). Catalysed by RHH-type transcriptional regulator, proline utilization regulon repressor / proline dehydrogenase / delta 1-pyrroline-5-carboxylate dehydrogenase: G5S47_00330.
- (S)-1-Pyrroline-5-carboxylate <=> L-Glutamate. (S)-1-Pyrroline-5-carboxylate + NADP+ + 2 H2O <=> L-Glutamate + NADPH + H+ (R00708, EC 1.2.1.88). Catalysed by RHH-type transcriptional regulator, proline utilization regulon repressor / proline dehydrogenase / delta 1-pyrroline-5-carboxylate dehydrogenase: G5S47_00330.
- L-Aspartate <=> Oxaloacetate. L-Aspartate + 2-Oxoglutarate <=> Oxaloacetate + L-Glutamate (R00355, EC 2.6.1.1). Catalysed by aspartate aminotransferase: G5S47_06855.
- L-Aspartate => Fumarate. L-Aspartate <=> Fumarate + Ammonia (R00490, EC 4.3.1.1). Catalysed by aspartate ammonia-lyase: aspA (G5S47_04430).
- L-Aspartate => N6-(1,2-Dicarboxyethyl)-AMP. GTP + IMP + L-Aspartate <=> GDP + Orthophosphate + N6-(1,2-Dicarboxyethyl)-AMP (R01135, EC 6.3.4.4). Catalysed by adenylosuccinate synthase: G5S47_00775.
- N6-(1,2-Dicarboxyethyl)-AMP => Fumarate. N6-(1,2-Dicarboxyethyl)-AMP <=> Fumarate + AMP (R01083, EC 4.3.2.2). Catalysed by adenylosuccinate lyase: purB (G5S47_07810).
- L-Aspartate => N-Carbamoyl-L-aspartate. Carbamoyl phosphate + L-Aspartate <=> Orthophosphate + N-Carbamoyl-L-aspartate (R01397, EC 2.1.3.2). Catalysed by aspartate carbamoyltransferase catalytic subunit: G5S47_03600.
- L-Aspartate => N-(L-Arginino)succinate. ATP + L-Citrulline + L-Aspartate <=> AMP + Diphosphate + N-(L-Arginino)succinate (R01954, EC 6.3.4.5). Catalysed by argininosuccinate synthase: G5S47_03280.
- N-(L-Arginino)succinate => Fumarate. N-(L-Arginino)succinate <=> Fumarate + L-Arginine (R01086, EC 4.3.2.1). Catalysed by argininosuccinate lyase: argH (G5S47_03290).
